Tryptophan metabolism - Pseudomonas amygdali
KEGG pathway pamg00380
Organism: Pseudomonas amygdali (Prokaryotes > Bacteria > other Gammaproteobacteria > Pseudomonas)
Projected from a reference pathway through KEGG orthologs, so not all of it need apply to this organism.
Class: Metabolism > Amino acid metabolism

## Reactions
  3-Hydroxyanthranilate => Cinnavalininate. 2 3-Hydroxyanthranilate + 4 Oxygen <=> Cinnavalininate + 2 Superoxide + 2 Hydrogen peroxide + 2 H+ (R02670, EC 1.11.1.21, 1.11.1.6). Catalysed by catalase: BKM19_026335, BKM19_002915, BKM19_019585; catalase-peroxidase: katG (BKM19_024830).
  Indole-3-acetaldehyde => Indole-3-acetate. Indole-3-acetaldehyde + NAD+ + H2O <=> Indole-3-acetate + NADH + H+ (R02678, EC 1.2.1.3). Catalysed by aldehyde dehydrogenase (NAD+): BKM19_020665, BKM19_019925.
  (Indol-3-yl)acetamide => Indole-3-acetate. (Indol-3-yl)acetamide + H2O <=> Indole-3-acetate + Ammonia (R03096, EC 3.5.1.4). Catalysed by amidase: BKM19_013840, BKM19_003625, BKM19_014140.
  3-Hydroxykynurenamine => 4,8-Dihydroxyquinoline. 3-Hydroxykynurenamine + Oxygen <=> 4,8-Dihydroxyquinoline + Ammonia + Hydrogen peroxide (R04907, EC 1.4.3.4). Catalysed by monoamine oxidase: BKM19_003850, BKM19_017210.
  2-Oxoadipate => Glutaryl-CoA. 2-Oxoadipate + CoA + NAD+ <=> Glutaryl-CoA + CO2 + NADH + H+ (R01933, EC 1.2.1.-). Catalysed by dihydrolipoyl dehydrogenase: lpdA (BKM19_012670); 2-oxoglutarate dehydrogenase E2 component (dihydrolipoamide succinyltransferase): BKM19_012665.
  Glutaryl-CoA => Crotonoyl-CoA. Glutaryl-CoA + Electron-transferring flavoprotein <=> Crotonoyl-CoA + Reduced electron-transferring flavoprotein + CO2 (R02488, EC 1.3.8.6). Catalysed by glutaryl-CoA dehydrogenase: BKM19_029030.
  Crotonoyl-CoA => (S)-3-Hydroxybutanoyl-CoA. (S)-3-Hydroxybutanoyl-CoA <=> Crotonoyl-CoA + H2O (R03026, EC 4.2.1.17). Catalysed by enoyl-CoA hydratase: BKM19_017775; 3-hydroxyacyl-CoA dehydrogenase / enoyl-CoA hydratase / 3-hydroxybutyryl-CoA epimerase / enoyl-CoA isomerase: fadB (BKM19_019255).
  (S)-3-Hydroxybutanoyl-CoA => Acetoacetyl-CoA. (S)-3-Hydroxybutanoyl-CoA + NAD+ <=> Acetoacetyl-CoA + NADH + H+ (R01975, EC 1.1.1.35). Catalysed by 3-hydroxyacyl-CoA dehydrogenase / enoyl-CoA hydratase / 3-hydroxybutyryl-CoA epimerase / enoyl-CoA isomerase: fadB.
  Acetoacetyl-CoA => Acetyl-CoA. 2 Acetyl-CoA <=> CoA + Acetoacetyl-CoA (R00238, EC 2.3.1.9). Catalysed by acetyl-CoA C-acetyltransferase: BKM19_004895, BKM19_017780, BKM19_016440, BKM19_006635.
  5-Hydroxykynurenamine => 4,6-Dihydroxyquinoline. 5-Hydroxykynurenamine + H2O + Oxygen <=> 4,6-Dihydroxyquinoline + Ammonia + Hydrogen peroxide + H2O (R04908, EC 1.4.3.4). Catalysed by monoamine oxidase: BKM19_003850, BKM19_017210.
  Serotonin => 5-Hydroxyindoleacetaldehyde. Serotonin + H2O + Oxygen <=> 5-Hydroxyindoleacetaldehyde + Ammonia + Hydrogen peroxide (R02908, EC 1.4.3.4). Catalysed by monoamine oxidase: BKM19_003850, BKM19_017210.
  5-Hydroxyindoleacetaldehyde => 5-Hydroxyindoleacetate. 5-Hydroxyindoleacetaldehyde + NAD+ + H2O <=> 5-Hydroxyindoleacetate + H+ + NADH (R04903, EC 1.2.1.3). Catalysed by aldehyde dehydrogenase (NAD+): BKM19_020665, BKM19_019925.
  Tryptamine => Indole-3-acetaldehyde. Tryptamine + H2O + Oxygen <=> Indole-3-acetaldehyde + Ammonia + Hydrogen peroxide (R02173, EC 1.4.3.4). Catalysed by monoamine oxidase: BKM19_003850, BKM19_017210.
